One subsystem of 16bestgem Chordaria linearis, a genome-scale metabolic model of Chordaria linearis: 3 reactions and 5 genes.

1. ATP:1D-myo-inositol-1,3,4-trisphosphate 6-phosphotransferase
   D-myo-inositol (1,3,4)-trisphosphate + ATP → H+ + D-myo-inositol (1,3,4,6)-tetrakisphosphate + ADP  (cytosol)
   Genes: (C_linearis_contig26_6684_1) or (C_linearis_contig61_13382_1) or (C_linearis_contig33_8641_1) or (C_linearis_contig36_9205_1)

2. ATP:1D-myo-inositol-1,3,4,6-tetrakisphosphate 5-phosphotransferase
   D-myo-inositol (1,3,4,6)-tetrakisphosphate + ATP → ADP + H+ + D-myo-inositol 1,3,4,5,6-pentakisphosphate  (cytosol)
   Genes: C_linearis_contig11_1171_1

3. ATP:1D-myo-inositol-1,4,5-trisphosphate 6-phosphotransferase
   D-myo-inositol (1,4,5,6)-tetrakisphosphate + ATP → H+ + D-myo-inositol 1,3,4,5,6-pentakisphosphate + ADP  (cytosol)
   Genes: C_linearis_contig11_1171_1

Subsystem: D-myo-inositol (1,4,5,6)-tetrakisphosphate biosynthesis